Ubiquinone and other terpenoid-quinone biosynthesis in unclassified Muribaculaceae (metagenomic species pangenome msp_0888)
Subsystem of Gut microbiome atlas model msp_0888, a genome-scale metabolic model of unclassified Muribaculaceae (metagenomic species pangenome msp_0888). It holds 14 reactions.
The model file names no subsystems; reactions are grouped by the subsystem or pathway that their identifiers have in BiGG, VMH, KEGG or MetaCyc, so a group may be only a fragment of its pathway.

1. L-Tyrosine:2-oxoglutarate aminotransferase (rxn00527), EC 2.6.1.1, 2.6.1.1, 2.6.1.9, 2.6.1.5, 2.6.1.57, 2.6.1.9
   2-Oxoglutarate + L-Tyrosine ⇌ L-Glutamate + p-hydroxyphenylpyruvate  (cytosol)

2. Chorismate hydroxymutase (rxn01258), EC 5.4.4.2, 5.4.99.6
   Chorismate ⇌ Isochorismate  (cytosol)

3. 2-succinyl-5-enolpyruvyl-6-hydroxy-3-cyclohexene-1-carboxylate (rxn11702), EC 2.2.1.9
   2-Oxoglutarate + H+ + Isochorismate → CO2 + 2-Succinyl-5-enolpyruvyl-6-hydroxy-3-cyclohexene-1-carboxylate  (cytosol)

4. 2-succinyl-6-hydroxy-2,4-cyclohexadiene-1-carboxylate synthase (rxn11703), EC 4.2.99.20
   2-Succinyl-5-enolpyruvyl-6-hydroxy-3-cyclohexene-1-carboxylate → Pyruvate + SHCHC  (cytosol)

5. O-succinylbenzoate-CoA synthase (rxn02832), EC 4.2.1.-, 4.2.1.113
   SHCHC → H2O + Succinylbenzoate  (cytosol)

6. O-Succinylbenzoate:CoA ligase (AMP-forming) (rxn02831), EC 6.2.1.26
   ATP + CoA + H+ + Succinylbenzoate → PPi + AMP + Succinylbenzoyl-CoA  (cytosol)

7. rxn05024, EC 4.1.3.36
   H+ + Succinylbenzoyl-CoA → H2O + 1,4-Dihydroxy-2-naphthoyl-CoA  (cytosol)

8. 2-octaprenyl-6-hydroxyphenol methylase (rxn03395), EC 2.1.1.64
   S-Adenosyl-L-methionine + 2-Octaprenyl-6-hydroxyphenol → S-Adenosyl-homocysteine + H+ + 2-Octaprenyl-6-methoxyphenol  (cytosol)

9. 3-demethylubiquinone-9 3-o-methyltransferase (rxn11946), EC 2.1.1.64
   S-Adenosyl-L-methionine + 2-Octaprenyl-3-methyl-5-hydroxy-6-methoxy-1,4-benzoquinone ⇌ S-Adenosyl-homocysteine + Ubiquinone-8  (cytosol)

10. S-adenosyl-L-methionine:3-polyprenylcatechol 1-O-methyltransferase (rxn14029), EC 2.1.1.-
   S-Adenosyl-L-methionine + 3-Polyprenylcatechol ⇌ S-Adenosyl-homocysteine + 2-Polyprenyl-6-methoxyphenol  (cytosol)

11. rxn03397, EC 2.1.1.-
   S-Adenosyl-L-methionine + 2-Octaprenyl-6-methoxy-1,4-benzoquinone → S-Adenosyl-homocysteine + H+ + 2-Octaprenyl-3-methyl-6-methoxy-1,4-benzoquinone  (cytosol)

12. rxn04673, EC 2.5.1.-
   1-4-Dihydroxy-2-naphthoate + Phytyl diphosphate → CO2 + PPi + H+ + Demethylphylloquinone  (cytosol)

13. rxn04674, EC 2.1.1.-
   S-Adenosyl-L-methionine + Demethylphylloquinone → S-Adenosyl-homocysteine + H+ + Vitamin K1  (cytosol)

14. s-adenosylmethione:2-demethylmenaquinol methyltransferase (rxn06831), EC 2.1.1.-
   S-Adenosyl-L-methionine + H+ + 2dmmq7 → S-Adenosyl-homocysteine + mql7  (cytosol)